Organism: Haloechinothrix alba. Proteins placed by automatic annotation (unreviewed entries).

Sub-pathway: L-leucine from 3-methyl-2-oxobutanoate
Step 1 of 4: 2-isopropylmalate synthase (EC 2.3.3.13). Genes: leuA (SAMN06265360_112178, A0A238XZ23)
  3-methyl-2-oxobutanoate + acetyl-CoA + H2O = (2S)-2-isopropylmalate + CoA + H(+) [RHEA:21524]
Step 2 of 4: 3-isopropylmalate dehydratase (EC 4.2.1.33). Genes: leuD (SAMN06265360_103108, A0A238VMS0), leuC (SAMN06265360_103107, A0A238VMU9)
  (2R,3S)-3-isopropylmalate = (2S)-2-isopropylmalate [RHEA:32287]
Step 3 of 4: 3-isopropylmalate dehydrogenase (EC 1.1.1.85). Genes: leuB (SAMN06265360_10393, A0A238VMJ9)
  (2R,3S)-3-isopropylmalate + NAD(+) = 4-methyl-2-oxopentanoate + CO2 + NADH [RHEA:32271]
Step 4 of 4: branched-chain-amino-acid transaminase (EC 2.6.1.42). Genes: SAMN06265360_106183 (A0A238WIA1)
  L-leucine + 2-oxoglutarate = 4-methyl-2-oxopentanoate + L-glutamate [RHEA:18321]
  L-valine + 2-oxoglutarate = 3-methyl-2-oxobutanoate + L-glutamate [RHEA:24813]
  L-isoleucine + 2-oxoglutarate = (S)-3-methyl-2-oxopentanoate + L-glutamate [RHEA:24801]

Pathway: L-leucine biosynthesis (amino-acid biosynthesis) in Haloechinothrix alba.
